Gluconeogenesis in Halarcobacter ebronensis

Class: Carbohydrate biosynthesis. Proteins placed by automatic annotation (unreviewed entries).

Member: glucose-6-phosphate isomerase (EC 5.3.1.9). Genes: pgi (CRV07_05450, A0A4Q1APU5)
  alpha-D-glucose 6-phosphate = beta-D-fructose 6-phosphate [RHEA:11816]
Member: triose-phosphate isomerase (EC 5.3.1.1). Genes: tpiA (CRV07_02375, A0A4Q1AUE4)
  D-glyceraldehyde 3-phosphate = dihydroxyacetone phosphate [RHEA:18585]
Member: phosphoenolpyruvate carboxykinase (ATP) (EC 4.1.1.49). Genes: pckA (CRV07_10900, A0A4Q1AJA7)
  oxaloacetate + ATP = phosphoenolpyruvate + ADP + CO2 [RHEA:18617]
